# Novobiocin biosynthesis - Gracilinema caldarium
KEGG pathway scd00401
Organism: Gracilinema caldarium (Prokaryotes > Bacteria > Spirochaetota > Gracilinema)
The steps and any description are KEGG's general ones. This genome's genes are matched to them by orthology.
Class: Metabolism > Biosynthesis of other secondary metabolites

Reactions:
L-Tyrosine <=> 3-(4-Hydroxyphenyl)pyruvate. L-Tyrosine + 2-Oxoglutarate <=> 3-(4-Hydroxyphenyl)pyruvate + L-Glutamate (R00734, EC 2.6.1.1, 2.6.1.9). Catalysed by histidinol-phosphate aminotransferase: Spica_2437; aspartate aminotransferase: Spica_1321.
